icosapentaenoate biosynthesis III (8-desaturase, mammals) in Globisporangium ultimum
Subsystem of 16bestgem Pythium ultimum, a genome-scale metabolic model of Globisporangium ultimum. It holds 4 reactions and 16 genes.

- malonyl-CoA + α-linolenoyl-CoA + H+ -> (11Z,14Z,17Z)-3-oxoicosatrienoyl-CoA + CoA + CO2 in the cytosol. RXN-13441, encoded by (PYU1_T009911 and PYU1_T010362) or (PYU1_T013462) or (PYU1_T009356 and PYU1_T000403 and PYU1_T006548) or (PYU1_T008801) or (PYU1_T009356 and PYU1_T006548) or (PYU1_T000403).
- (11Z,14Z,17Z)-3-oxoicosatrienoyl-CoA + NAD(P)H + H+ -> (3R,11Z,14Z,17Z)-3-hydroxyicosatrienoyl-CoA + NAD(P)+ in the cytosol. RXN-12994, encoded by (PYU1_T012767) or (PYU1_T004641 and PYU1_T004642 and PYU1_T004640).
- (3R,11Z,14Z,17Z)-3-hydroxyicosatrienoyl-CoA -> (2E,11Z,14Z,17Z)-icosatetraenoyl-CoA + H2O in the cytosol. RXN-13001, encoded by PYU1_T014262.
- (2E,11Z,14Z,17Z)-icosatetraenoyl-CoA + NADH + H+ -> (11Z,14Z,17Z)-icosatrienoyl-CoA + NAD+ in the cytosol. RXN-12997, encoded by (PYU1_T011497) or (PYU1_T012420) or (PYU1_T012418) or (PYU1_T001720).

Genes: PYU1_T012767, PYU1_T004641, PYU1_T004642, PYU1_T004640, PYU1_T011497, PYU1_T012420, PYU1_T012418, PYU1_T001720, PYU1_T014262, PYU1_T009911, PYU1_T010362, PYU1_T013462, PYU1_T009356, PYU1_T000403, PYU1_T006548, PYU1_T008801